MapMan bin: Solute transport > carrier-mediated transport > DMT superfamily
Species: Oropetium thomaeum
Database: MapMan bin assignment (PLAZA 5.0)
Identifier: 24.2.1
Parent bin: Solute transport > carrier-mediated transport
Child terms with annotated genes: Solute transport > carrier-mediated transport > DMT superfamily > NST-TPT group (46); Solute transport > carrier-mediated transport > DMT superfamily > nucleobase cation transporter (UPS) (5); Solute transport > carrier-mediated transport > DMT superfamily > glutathione transporter (CLT) (3); Solute transport > carrier-mediated transport > DMT superfamily > solute transporter (NIPA) (10); Solute transport > carrier-mediated transport > DMT superfamily > solute transporter (UmamiT) (45); Solute transport > carrier-mediated transport > DMT superfamily > organic cation transporter (PUP) (9); Solute transport > carrier-mediated transport > DMT superfamily > solute transporter (TPPT) (5)

Solute transport > carrier-mediated transport > DMT superfamily > NST-TPT group (46):
Ot_Chr1_g02531, Ot_Chr1_g02696, Ot_Chr1_g02753, Ot_Chr1_g02809, Ot_Chr1_g19852, Ot_Chr1_g24918, Ot_Chr2_g06155, Ot_Chr2_g06808, Ot_Chr2_g10647, Ot_Chr2_g11003, Ot_Chr2_g17273, Ot_Chr2_g17545, Ot_Chr2_gn32051, Ot_Chr2_gn32770, Ot_Chr3_g07244, Ot_Chr3_g12552, Ot_Chr3_g12579, Ot_Chr3_g13088, Ot_Chr3_g18611, Ot_Chr3_gn33982, Ot_Chr3_gn33985, Ot_Chr3_gn34220, Ot_Chr4_g00505, Ot_Chr4_g08079, Ot_Chr4_g21381,
Ot_Chr4_g23667, Ot_Chr4_g23723, Ot_Chr4_gn35068, Ot_Chr5_g03062, Ot_Chr5_g03088, Ot_Chr5_g03414, Ot_Chr5_g14122, Ot_Chr5_g15342, Ot_Chr5_g15379, Ot_Chr6_g11963, Ot_Chr6_g12122, Ot_Chr7_g10112, Ot_Chr7_g13501, Ot_Chr7_g16613, Ot_Chr7_g16651, Ot_Chr7_gn37811, Ot_Chr9_g13675, Ot_Chr9_g23312, Ot_Chr9_gn39295, Ot_Chr9_gn39722, Ot_Un89_g13652

Solute transport > carrier-mediated transport > DMT superfamily > nucleobase cation transporter (UPS) (5):
Ot_Chr10_g25599 Ot_Chr10_g25595 Ot_Chr10_g25596 Ot_Chr10_gn30247 Ot_Chr10_gn30237

Solute transport > carrier-mediated transport > DMT superfamily > glutathione transporter (CLT) (3):
Ot_Chr10_g24172, Ot_Chr3_g09980, Ot_Chr4_g00403

Solute transport > carrier-mediated transport > DMT superfamily > solute transporter (NIPA) (10):
Ot_Chr1_g11227, Ot_Chr1_g11301, Ot_Chr1_g24929, Ot_Chr3_g12937, Ot_Chr3_g12997, Ot_Chr3_g25747, Ot_Chr5_g05052, Ot_Chr5_gn36051, Ot_Chr5_gn36155, Ot_Un1_g16389

Solute transport > carrier-mediated transport > DMT superfamily > solute transporter (UmamiT) (45):
Ot_Chr10_g16876, Ot_Chr10_g16885, Ot_Chr10_gn30115, Ot_Chr10_gn30116, Ot_Chr1_g04332, Ot_Chr1_g09345, Ot_Chr1_g19318, Ot_Chr1_g24896, Ot_Chr1_g25710, Ot_Chr1_g26589, Ot_Chr1_gn30577, Ot_Chr1_gn30776, Ot_Chr1_gn31431, Ot_Chr1_gn31493, Ot_Chr2_g05845, Ot_Chr2_g16339, Ot_Chr2_g17173, Ot_Chr2_g25323, Ot_Chr2_gn32311, Ot_Chr2_gn33063, Ot_Chr3_g06942, Ot_Chr3_g06949, Ot_Chr3_g18615, Ot_Chr3_g22918, Ot_Chr3_g25062,
Ot_Chr3_gn33726, Ot_Chr3_gn33849, Ot_Chr4_g00091, Ot_Chr4_gn34986, Ot_Chr5_g03409, Ot_Chr5_g05100, Ot_Chr5_g27086, Ot_Chr5_gn36268, Ot_Chr5_gn36335, Ot_Chr6_gn36693, Ot_Chr6_gn36694, Ot_Chr7_g10379, Ot_Chr7_g13348, Ot_Chr7_g13506, Ot_Chr7_g13507, Ot_Chr9_g14465, Ot_Chr9_g23140, Ot_Chr9_gn39371, Ot_Un124_g28077, Ot_Un124_gn40040

Solute transport > carrier-mediated transport > DMT superfamily > organic cation transporter (PUP) (9):
Ot_Chr1_g21095, Ot_Chr2_g05631, Ot_Chr2_g06422, Ot_Chr5_g03940, Ot_Chr6_g01513, Ot_Chr6_gn36997, Ot_Chr6_gn36999, Ot_Un197_gn40738, Ot_Un197_gn40740

Solute transport > carrier-mediated transport > DMT superfamily > solute transporter (TPPT) (5):
Ot_Chr2_g17535, Ot_Chr2_g24206, Ot_Chr5_g04949, Ot_Chr6_g01869, Ot_Chr9_gn39441
